# protein > synthesis > ribosome biogenesis > pre-rRNA processing and modifications > misc;protein > synthesis > ribosome biogenesis

Organism: Chlamydomonas reinhardtii
Source: MapMan bin assignment (MapMan 3, JGI v5.5)

protein > synthesis > ribosome biogenesis > pre-rRNA processing and modifications > misc;protein > synthesis > ribosome biogenesis > export from nucleus (1):
- CHLRE_03g159900v5 (uncharacterized protein)

protein > synthesis > ribosome biogenesis > pre-rRNA processing and modifications > misc;protein > synthesis > ribosome biogenesis > assembly factors (1):
- CHLRE_10g445600v5 (uncharacterized protein)

Parent bin: protein > synthesis > ribosome biogenesis > pre-rRNA processing and modifications > misc;protein > synthesis
Child terms with annotated genes: protein > synthesis > ribosome biogenesis > pre-rRNA processing and modifications > misc;protein > synthesis > ribosome biogenesis > export from nucleus (1); protein > synthesis > ribosome biogenesis > pre-rRNA processing and modifications > misc;protein > synthesis > ribosome biogenesis > assembly factors (1)
